Spliceosome - Myotis yumanensis (Yuma myotis)
KEGG pathway myum03040
Organism: Myotis yumanensis (Yuma myotis) (Eukaryotes > Animals > Mammals > Chiroptera)
Projected from a reference pathway through KEGG orthologs, so not all of it need apply to this organism.
Class: Genetic Information Processing > Transcription

After transcription, eukaryotic mRNA precursors contain protein-coding exons and noncoding introns. In the following splicing, introns are excised and exons are joined by a macromolecular complex, the spliceosome. The standard spliceosome is made up of five small nuclear ribonucleoproteins (snRNPs), U1, U2, U4, U5, and U6 snRNPs, and several spliceosome-associated proteins (SAPs). Spliceosomes are not a simple stable complex, but a dynamic family of particles that assemble on the mRNA precursor and help fold it into a conformation that allows transesterification to proceed. Various spliceosome forms (e.g. A-, B- and C-complexes) have been identified.

Genes
HSPA8 (138998029): (RefSeq) heat shock cognate 71 kDa protein [K03283]
HSPA1B (139012690): (RefSeq) heat shock 70 kDa protein 1B [K03283]
139012691: heat shock 70 kDa protein 1 [K03283]
139012692: heat shock 70 kDa protein 1-like [K03283]
SNW1 (139010854): SNW domain-containing protein 1 [K06063]
139001736: peptidyl-prolyl isomerase E (cyclophilin E) [K09564; EC 5.2.1.8]
PPIH (139003304): peptidyl-prolyl isomerase H (cyclophilin H) [K09567; EC 5.2.1.8]
PRPF19 (139018629): pre-mRNA-processing factor 19 [K10599; EC 2.3.2.27]
SNRPB (139013757): small nuclear ribonucleoprotein B and B' [K11086]
SNRPD1 (139013977): small nuclear ribonucleoprotein D1 [K11087]
SNRPD3 (138997534): small nuclear ribonucleoprotein D3 [K11088]
SNRPA (138997152): U1 small nuclear ribonucleoprotein A [K11091]
SNRPA1 (138998502): U2 small nuclear ribonucleoprotein A' [K11092]
SNRNP70 (139000141): U1 small nuclear ribonucleoprotein 70kDa [K11093]
SNRPB2 (139013681): U2 small nuclear ribonucleoprotein B'' [K11094]
SNRPD2 (138999869): small nuclear ribonucleoprotein D2 [K11096]
SNRPE (138995757): small nuclear ribonucleoprotein E [K11097]
SNRPF (139005718): small nuclear ribonucleoprotein F [K11098]
SART1 (139018771): U4/U6.U5 tri-snRNP-associated protein 1 [K11984]
139019422: U4/U6.U5 tri-snRNP-associated protein 1 [K11984]
LSM2 (139012693): U6 snRNA-associated Sm-like protein LSm2 [K12621]
LSM3 (138992529): U6 snRNA-associated Sm-like protein LSm3 [K12622]
LSM4 (139009939): U6 snRNA-associated Sm-like protein LSm4 [K12623]
LSM5 (139017001): U6 snRNA-associated Sm-like protein LSm5 [K12624]
LSM6 (139010605): U6 snRNA-associated Sm-like protein LSm6 [K12625]
LSM7 (139010804): U6 snRNA-associated Sm-like protein LSm7 [K12626]
LSM8 (139016153): U6 snRNA-associated Sm-like protein LSm8 [K12627]
PRPF4 (139020845): U4/U6 small nuclear ribonucleoprotein PRP4 [K12662]
PPIL1 (139012559): peptidyl-prolyl cis-trans isomerase-like 1 [K12733; EC 5.2.1.8]
139002085: heterogeneous nuclear ribonucleoprotein A1-like [K12741]
139005386: heterogeneous nuclear ribonucleoprotein A1-like [K12741]
DDX46 (139010475): ATP-dependent RNA helicase DDX46/PRP5 [K12811; EC 5.6.2.7]
DDX39B (139012719): ATP-dependent RNA helicase UAP56/SUB2 [K12812; EC 5.6.2.7]
DHX16 (139012741): pre-mRNA-splicing factor ATP-dependent RNA helicase DHX16 [K12813; EC 5.6.2.6]
DHX38 (138996830): pre-mRNA-splicing factor ATP-dependent RNA helicase DHX38/PRP16 [K12815; EC 5.6.2.6]
CDC40 (139012263): pre-mRNA-processing factor 17 [K12816]
PRPF18 (138992625): pre-mRNA-splicing factor 18 [K12817]
DHX8 (138994546): ATP-dependent RNA helicase DHX8/PRP22 [K12818; EC 5.6.2.6]
SLU7 (139010262): pre-mRNA-processing factor SLU7 [K12819]
DHX15 (138997137): pre-mRNA-splicing factor ATP-dependent RNA helicase DHX15/PRP43 [K12820; EC 5.6.2.6]
PRPF40B (139007158): pre-mRNA-processing factor 40 [K12821]
PRPF40A (139015312): pre-mRNA-processing factor 40 [K12821]
RBM25 (139011670): RNA-binding protein 25 [K12822]
DDX5 (138994232): ATP-dependent RNA helicase DDX5/DBP2 [K12823; EC 5.6.2.7]
139021900: ATP-dependent RNA helicase DDX5/DBP2 [K12823; EC 5.6.2.7]
TCERG1 (139010354): transcription elongation regulator 1 [K12824]
SF3A1 (138998089): splicing factor 3A subunit 1 [K12825]
SF3A2 (139010799): splicing factor 3A subunit 2 [K12826]
SF3A3 (139003194): splicing factor 3A subunit 3 [K12827]
SF3B1 (139014886): splicing factor 3B subunit 1 [K12828]
SF3B2 (139018774): splicing factor 3B subunit 2 [K12829]
SF3B3 (138997319): splicing factor 3B subunit 3 [K12830]
SF3B4 (138995738): splicing factor 3B subunit 4 [K12831]
SF3B5 (139013074): splicing factor 3B subunit 5 [K12832]
139019439: splicing factor 3B subunit 5 [K12832]
SF3B6 (139019368): pre-mRNA branch site protein p14 [K12833]
PHF5A (139007605): PHD finger-like domain-containing protein 5A [K12834]
DDX42 (138994875): ATP-dependent RNA helicase DDX42 [K12835; EC 5.6.2.7]
U2AF1 (139004253): splicing factor U2AF 35 kDa subunit [K12836]
U2AF2 (139000014): splicing factor U2AF 65 kDa subunit [K12837]
PUF60 (138993329): poly(U)-binding-splicing factor PUF60 [K12838]
SMNDC1 (139021744): survival of motor neuron-related-splicing factor 30 [K12839]
RBM17 (138992640): splicing factor 45 [K12840]
CHERP (139011081): calcium homeostasis endoplasmic reticulum protein [K12841]
U2SURP (139003719): U2-associated protein SR140 [K12842]
PRPF3 (138996448): U4/U6 small nuclear ribonucleoprotein PRP3 [K12843]
PRPF31 (139000064): U4/U6 small nuclear ribonucleoprotein PRP31 [K12844]
SNU13 (139007613): U4/U6 small nuclear ribonucleoprotein SNU13 [K12845]
139019977: U4/U6.U5 tri-snRNP-associated protein 3 [K12846]
USP39 (139020056): U4/U6.U5 tri-snRNP-associated protein 2 [K12847]
ZMAT2 (139010403): U4/U6.U5 tri-snRNP component SNU23 [K12848]
PRPF38A (139003368): pre-mRNA-splicing factor 38A [K12849]
PRPF38B (138996081): pre-mRNA-splicing factor 38B [K12850]
EFTUD2 (138995105): 116 kDa U5 small nuclear ribonucleoprotein component [K12852]
PRPF6 (139013532): pre-mRNA-processing factor 6 [K12855]
PRPF8 (138994770): pre-mRNA-processing factor 8 [K12856]
SNRNP40 (139003099): Prp8 binding protein [K12857]
DDX23 (139007178): ATP-dependent RNA helicase DDX23/PRP28 [K12858; EC 5.6.2.7]
TXNL4A (139013967): U5 snRNP protein, DIM1 family [K12859]
CDC5L (139012471): pre-mRNA-splicing factor CDC5/CEF1 [K12860]
BCAS2 (138995685): pre-mRNA-splicing factor SPF27 [K12861]
PLRG1 (139010636): pleiotropic regulator 1 [K12862]
CWC15 (139017427): protein CWC15 [K12863]
CTNNBL1 (139013877): beta-catenin-like protein 1 [K12864]
WBP11 (139007311): WW domain-binding protein 11 [K12866]
XAB2 (139011285): pre-mRNA-splicing factor SYF1 [K12867]
SYF2 (139003010): pre-mRNA-splicing factor SYF2 [K12868]
139002287: crooked neck [K12869]
CRNKL1 (139013660): crooked neck [K12869]
ISY1 (139014067): pre-mRNA-splicing factor ISY1 [K12870]
CCDC12 (138992391): coiled-coil domain-containing protein 12 [K12871]
139006806: pre-mRNA-splicing factor RBM22/SLT11 [K12872]
RBM22 (139010314): pre-mRNA-splicing factor RBM22/SLT11 [K12872]
BUD31 (139008868): bud site selection protein 31 [K12873]
139016669: intron-binding protein aquarius [K12874]
AQR (139017257): intron-binding protein aquarius [K12874]
ACIN1 (139017863): apoptotic chromatin condensation inducer in the nucleus [K12875]
RBM8A (138996165): RNA-binding protein 8A [K12876]
MAGOH (139003384): protein mago nashi [K12877]
MAGOHB (139005661): protein mago nashi [K12877]
139000883: LOW QUALITY PROTEIN: THO complex subunit 2-like [K12879]
139003445: THO complex subunit 2 [K12879]
139006568: THO complex subunit 3 [K12880]
THOC3 (139011575): THO complex subunit 3 [K12880]
NCBP1 (139020989): nuclear cap-binding protein subunit 1 [K12882]
NCBP2 (139003960): nuclear cap-binding protein subunit 2 [K12883]
HNRNPC (139017505): heterogeneous nuclear ribonucleoprotein C1/C2 [K12884]
HNRNPM (139011234): heterogeneous nuclear ribonucleoprotein M [K12887]
HNRNPU (138999068): heterogeneous nuclear ribonucleoprotein U [K12888]
SRSF1 (138994680): serine/arginine-rich splicing factor 1 [K12890]
SRSF2 (138995127): serine/arginine-rich splicing factor 2/8 [K12891]
SRSF3 (139012563): serine/arginine-rich splicing factor 3 [K12892]
SRSF4 (139003093): serine/arginine-rich splicing factor 4/5/6 [K12893]
SRSF5 (139012081): serine/arginine-rich splicing factor 4/5/6 [K12893]
SRSF6 (139014141): serine/arginine-rich splicing factor 4/5/6 [K12893]
139000137: serine/arginine-rich splicing factor 7 [K12896]
SRSF7 (139019835): serine/arginine-rich splicing factor 7 [K12896]
TRA2B (139004025): transformer-2 protein [K12897]
TRA2A (139016413): transformer-2 protein [K12897]
SF1 (139018715): splicing factor 1 [K13095]
FUS (139009353): RNA-binding protein FUS [K13098]
139009341: G patch domain and KOW motifs-containing protein [K13101]
139012554: pre-mRNA-splicing factor CWC26 [K13106]
BUD13 (139017534): pre-mRNA-splicing factor CWC26 [K13106]
139014441: RNA-binding motif protein, X-linked 2 [K13107]
SNIP1 (139003184): smad nuclear-interacting protein 1 [K13108]
139012557: LOW QUALITY PROTEIN: THO complex subunit 5 homolog [K13174]
139013246: LOW QUALITY PROTEIN: THO complex subunit 5 homolog [K13174]
THOC6 (139009138): THO complex subunit 6 [K13175]
THOC7 (138992264): THO complex subunit 7 [K13176]
138995277: U2 spliceosomal RNA [K14277]
138996497: U2 spliceosomal RNA [K14277]
138996508: U2 spliceosomal RNA [K14277]
138996518: U2 spliceosomal RNA [K14277]
139007951: U2 spliceosomal RNA [K14277]
139009699: U2 spliceosomal RNA [K14277]
139021358: U2 spliceosomal RNA [K14277]
138996530: U5 spliceosomal RNA [K14279]
139013424: U5 spliceosomal RNA [K14279]
139017158: U5 spliceosomal RNA [K14279]
CASC3 (138995085): protein CASC3 [K14323]
SRSF9 (138997903): serine/arginine-rich splicing factor 9 [K21123]
CWC25 (138994070): pre-mRNA-splicing factor CWC25 [K28450]
YJU2 (139012509): splicing factor YJU2 [K28527]
